Glycogen biosynthesis in Neolentinus lepideus HHB14362 ss-1

Class: Glycan biosynthesis. Proteins placed by automatic annotation (unreviewed entries).

Member: glycogen(starch) synthase (EC 2.4.1.11). Genes: NEOLEDRAFT_1245061 (A0A165P9Q8)
  [(1->4)-alpha-D-glucosyl](n) + UDP-alpha-D-glucose = [(1->4)-alpha-D-glucosyl](n+1) + UDP + H(+) [RHEA:18549]
Other members. Genes: NEOLEDRAFT_1127912 (A0A165V6P4)
